# Protein homeostasis > proteolysis > serine-type peptidase activities

Organism: Carica papaya
Source: MapMan bin assignment (PLAZA 5.0)

Protein homeostasis > proteolysis > serine-type peptidase activities > S8-class protease (subtilisin) families (40):
Cpa.g.sc18.169, Cpa.g.sc4.206, Cpa.g.sc21.114, Cpa.g.sc81.70, Cpa.g.sc81.73, Cpa.g.sc81.72, Cpa.g.sc81.57, Cpa.g.sc136.72, Cpa.g.sc81.69, Cpa.g.sc27.197, Cpa.g.sc152.53, Cpa.g.sc119.31, Cpa.g.c38276, Cpa.g.sc81.82, Cpa.g.sc481.2, Cpa.g.sc413.6, Cpa.g.sc413.5, Cpa.g.sc37.154, Cpa.g.sc1887.2, Cpa.g.sc21.181, Cpa.g.sc413.1, Cpa.g.sc81.56, Cpa.g.sc4.208, Cpa.g.sc81.76, Cpa.g.sc1497.1,
Cpa.g.sc87.34, Cpa.g.sc81.75, Cpa.g.sc95.15, Cpa.g.sc6.53, Cpa.g.sc107.66, Cpa.g.sc5.50, Cpa.g.sc1420.2, Cpa.g.sc107.64, Cpa.g.sc23.98, Cpa.g.sc81.79, Cpa.g.sc18.171, Cpa.g.sc12.94, Cpa.g.sc25.132, Cpa.g.sc28.26, Cpa.g.sc4.173

Protein homeostasis > proteolysis > serine-type peptidase activities > S9-class plastidial glutamyl peptidase (CGEP) (1):
- Cpa.g.sc18.45

Protein homeostasis > proteolysis > serine-type peptidase activities > S10-class serine carboxypeptidase (SCPL) (31):
Cpa.g.sc0.131 Cpa.g.sc125.53 Cpa.g.sc53.57 Cpa.g.sc8.64 Cpa.g.sc692.1 Cpa.g.c28125.1 Cpa.g.sc27.84 Cpa.g.sc47.13 Cpa.g.sc27.85 Cpa.g.sc39.40 Cpa.g.c32252 Cpa.g.sc65.145 Cpa.g.sc199.21 Cpa.g.sc14.175 Cpa.g.sc53.56 Cpa.g.sc103.103 Cpa.g.sc9.4 Cpa.g.sc0.129 Cpa.g.sc1967.1 Cpa.g.sc53.140 Cpa.g.c36504 Cpa.g.sc0.133 Cpa.g.sc1.16 Cpa.g.sc42.35 Cpa.g.sc42.31
Cpa.g.sc125.52 Cpa.g.sc0.132 Cpa.g.sc53.55 Cpa.g.sc49.63 Cpa.g.sc46.166 Cpa.g.sc142.47

Protein homeostasis > proteolysis > serine-type peptidase activities > S1-class protease (Deg) (12):
- Cpa.g.sc14.5
- Cpa.g.sc17.5
- Cpa.g.sc110.45
- Cpa.g.sc108.26
- Cpa.g.sc26.19
- Cpa.g.c45474
- Cpa.g.sc48.81
- Cpa.g.sc110.43
- Cpa.g.sc9.162
- Cpa.g.sc604.6
- Cpa.g.sc373.8
- Cpa.g.sc215.9

Protein homeostasis > proteolysis > serine-type peptidase activities > S16-class protease (LON) (7):
- Cpa.g.c37634
- Cpa.g.sc13.299
- Cpa.g.sc48.159
- Cpa.g.sc66.3
- Cpa.g.sc698.2
- Cpa.g.sc7.206
- Cpa.g.sc76.10

Protein homeostasis > proteolysis > serine-type peptidase activities > S49-class plastidial protease (SppA) (1):
Cpa.g.sc3.203

Protein homeostasis > proteolysis > serine-type peptidase activities > S54-class protease (RBL)) (14):
Cpa.g.sc49.116, Cpa.g.sc107.24, Cpa.g.sc85.5, Cpa.g.sc146.5, Cpa.g.sc78.80, Cpa.g.sc53.62, Cpa.g.sc188.5, Cpa.g.sc81.133, Cpa.g.sc10.241, Cpa.g.sc74.71, Cpa.g.sc179.20, Cpa.g.sc94.75, Cpa.g.sc92.78, Cpa.g.sc9.302

Protein homeostasis > proteolysis > serine-type peptidase activities > S28-class serine carboxypeptidase (5):
- Cpa.g.sc46.120
- Cpa.g.sc129.56
- Cpa.g.sc104.86
- Cpa.g.sc47.27
- Cpa.g.sc47.28

Protein homeostasis > proteolysis > serine-type peptidase activities > mitochondrion Clp-type protease complex (4):
Cpa.g.sc173.12, Cpa.g.sc21.230, Cpa.g.sc29.73, Cpa.g.sc3.86

Protein homeostasis > proteolysis > serine-type peptidase activities > chloroplast Clp-type protease complex (10):
- Cpa.g.sc13.205
- Cpa.g.sc62.130
- Cpa.g.sc643.1
- Cpa.g.sc116.12
- Cpa.g.sc3.268
- Cpa.g.sc106.60
- Cpa.g.sc1.209
- Cpa.g.sc48.94
- Cpa.g.sc1.87
- Cpa.g.sc3461.1

Identifier: 19.4.2
Parent bin: Protein homeostasis > proteolysis
Child terms with annotated genes: Protein homeostasis > proteolysis > serine-type peptidase activities > S8-class protease (subtilisin) families (40); Protein homeostasis > proteolysis > serine-type peptidase activities > S9-class plastidial glutamyl peptidase (CGEP) (1); Protein homeostasis > proteolysis > serine-type peptidase activities > S10-class serine carboxypeptidase (SCPL) (31); Protein homeostasis > proteolysis > serine-type peptidase activities > S1-class protease (Deg) (12); Protein homeostasis > proteolysis > serine-type peptidase activities > S16-class protease (LON) (7); Protein homeostasis > proteolysis > serine-type peptidase activities > S49-class plastidial protease (SppA) (1); Protein homeostasis > proteolysis > serine-type peptidase activities > S54-class protease (RBL)) (14); Protein homeostasis > proteolysis > serine-type peptidase activities > S28-class serine carboxypeptidase (5); Protein homeostasis > proteolysis > serine-type peptidase activities > mitochondrion Clp-type protease complex (4); Protein homeostasis > proteolysis > serine-type peptidase activities > chloroplast Clp-type protease complex (10)
